Glyoxylate and dicarboxylate metabolism - Methylophaga thalassica
KEGG pathway mtha00630
Organism: Methylophaga thalassica (Prokaryotes > Bacteria > other Gammaproteobacteria > Methylophaga)
The steps and any description are KEGG's general ones. This genome's genes are matched to them by orthology.
Class: Metabolism > Carbohydrate metabolism

Reactions
2-Phosphoglycolate => Glycolate. 2-Phosphoglycolate + H2O <=> Glycolate + Orthophosphate (R01334, EC 3.1.3.18). Catalysed by phosphoglycolate phosphatase: VSX76_04555, VSX76_08360, VSX76_13820.
Hydrogen peroxide => Oxygen. 2 Hydrogen peroxide <=> Oxygen + 2 H2O (R00009, EC 1.11.1.6). Catalysed by catalase: VSX76_05145, VSX76_08930, VSX76_12520.
Glycine => L-Serine. 5,10-Methylenetetrahydrofolate + Glycine + H2O <=> Tetrahydrofolate + L-Serine (R00945, EC 2.1.2.1). Catalysed by glycine hydroxymethyltransferase: glyA (VSX76_11885).
Glycine => Ammonia. Glycine + Tetrahydrofolate + NAD+ <=> 5,10-Methylenetetrahydrofolate + Ammonia + CO2 + NADH + H+ (R01221, EC 1.4.1.27). Catalysed by dihydrolipoyl dehydrogenase: VSX76_05450, lpdA (VSX76_11000); glycine cleavage system H protein: VSX76_11980.
Acetyl-CoA + Oxaloacetate <=> Citrate. Citrate + CoA <=> Acetyl-CoA + H2O + Oxaloacetate (R00351, EC 2.3.3.5). Catalysed by 2-methylcitrate synthase: VSX76_12940.
Citrate <=> cis-Aconitate. Citrate <=> cis-Aconitate + H2O (R01325, EC 4.2.1.3). Catalysed by aconitate hydratase 2 / 2-methylisocitrate dehydratase: acnB (VSX76_10960).
cis-Aconitate <=> Isocitrate. Isocitrate <=> cis-Aconitate + H2O (R01900, EC 4.2.1.3). Catalysed by aconitate hydratase 2 / 2-methylisocitrate dehydratase: acnB.
Formate <=> CO2. Formate + NAD+ <=> H+ + CO2 + NADH (R00519, EC 1.17.1.9). Catalysed by formate dehydrogenase major subunit: fdhF (VSX76_07030); formate dehydrogenase iron-sulfur subunit: VSX76_07025; formate dehydrogenase subunit delta: VSX76_07040; formate dehydrogenase subunit gamma: VSX76_07020.
L-Glutamate => L-Glutamine. ATP + L-Glutamate + Ammonia <=> ADP + Orthophosphate + L-Glutamine (R00253, EC 6.3.1.2). Catalysed by glutamine synthetase: glnA (VSX76_06495), VSX76_11185, glnT (VSX76_14050), glnT (VSX76_15450).
Acetate => Acetyl-CoA. ATP + Acetate + CoA <=> AMP + Diphosphate + Acetyl-CoA (R00235, EC 6.2.1.1). Catalysed by acetyl-CoA synthetase: acs (VSX76_08510).
4-Hydroxy-2-oxoglutarate <=> Pyruvate + Glyoxylate (R00470, EC 4.1.3.42). Catalysed by 2-dehydro-3-deoxyphosphogluconate aldolase / (4S)-4-hydroxy-2-oxoglutarate aldolase: VSX76_08075.
N-Formylderivatives => Formate. Formamide + H2O <=> Formate + Ammonia (R00524, EC 3.5.1.49). Catalysed by formamidase: fmdA (VSX76_08815).
N-Formylderivatives => Formate. 10-Formyltetrahydrofolate + H2O <=> Formate + Tetrahydrofolate (R00944, EC 3.5.1.10). Catalysed by formyltetrahydrofolate deformylase: purU (VSX76_05920).
